Pyrimidine catabolism in Anaerovorax odorimutans DSM 5092
Subsystem of AGORA2 Anaerovorax odorimutans DSM 5092, a genome-scale metabolic model of Anaerovorax odorimutans DSM 5092, version 2.01. It holds 20 reactions and 11 genes.

1. Cytosine Deaminase, EC 3.5.4.1
   cytosine + H2O + H+ → Ammonium + uracil  (cytosol)
   Genes: K292_RS0106860

2. Pyrimidine-Nucleoside Phosphorylase (Uracil), EC 2.4.2.2, 2.4.2.3
   phosphate + Uridine ⇌ alpha-D-Ribose 1-phosphate + uracil  (cytosol)
   Genes: K292_RS0107980

3. pyrimidine-nucleoside phosphorylase (cytosine), EC 2.4.2.2
   cytosine + alpha-D-Ribose 1-phosphate → Cytidine + phosphate  (cytosol)
   Genes: K292_RS0107980

4. Cytidine Deaminase, EC 3.5.4.5
   Cytidine + H2O + H+ → Ammonium + Uridine  (cytosol)
   Genes: K292_RS0107605

5. DCMP Deaminase, EC 3.5.4.12
   dCMP + H2O + H+ ⇌ dUMP + Ammonium  (cytosol)
   Genes: K292_RS0114540

6. 5-Nucleotidase (dUMP), EC 3.1.3.5, 3.1.3.89
   dUMP + H2O → Deoxyuridine + phosphate  (cytosol)
   Genes: K292_RS0107760 or K292_RS0114465

7. Dihydropyrimidinase (5, 6-Dihydrouracil), EC 3.5.2.2
   5,6-dihydrouracil + H2O → N-carbamoyl-beta-alaninate + H+  (cytosol)
   Genes: K292_RS0100545

8. B-Ureidopropionase, EC 3.5.1.6
   N-carbamoyl-beta-alaninate + H2O + 2 H+ → beta-alanine + CO2 + Ammonium  (cytosol)
   Genes: K292_RS0100210

9. Dihydropyrimidinase (Dihydrothymine), EC 3.5.2.2
   5,6-dihydrothymine + H2O → 3-Ureidoisobutyrate + H+  (cytosol)
   Genes: K292_RS0100545

10. Beta-Ureidopropionase (D-3-Amino-Isobutanoate Forming)
   3-Ureidoisobutyrate + H2O + 2 H+ → D-3-Amino-isobutanoate + CO2 + Ammonium  (cytosol)
   Genes: K292_RS0100210

11. Dihydrothymin Dehydrogenase (NADP), EC 1.3.1.2
   5,6-dihydrothymine + NADP+ ⇌ H+ + NADPH + Thymine  (cytosol)
   Genes: K292_RS0109025

12. dihydrouracil dehydrogenase (NADP) irreversible
   5,6-dihydrouracil + NADP+ → H+ + NADPH + uracil  (cytosol)
   Genes: K292_RS0109025

13. DUTP Diphosphatase, EC 3.6.1.-, 3.6.1.23, 3.6.1.9
   dUTP + H2O → dUMP + H+ + Diphosphate  (cytosol)
   Genes: K292_RS0101320

14. 5-Methylcytosine aminohydrolase, EC 3.5.4.1
   5-Methylcytosine + H2O + H+ → Ammonium + Thymine  (cytosol)
   Genes: K292_RS0106860

15. 5-Nucleotidase (dCMP), EC 3.1.3.5, 3.1.3.89
   dCMP + H2O → Deoxycytidine + phosphate  (cytosol)
   Genes: K292_RS0107760

16. Deoxycytidine Deaminase, EC 3.5.4.5
   Deoxycytidine + H2O + H+ → Deoxyuridine + Ammonium  (cytosol)
   Genes: K292_RS0107605

17. 5-Nucleotidase (CMP), EC 3.1.3.5, 3.1.3.91
   CMP + H2O → Cytidine + phosphate  (cytosol)
   Genes: K292_RS0107760

18. 5-Nucleotidase (dTMP), EC 3.1.3.35, 3.1.3.5, 3.1.3.89
   dTMP + H2O → phosphate + Thymidine  (cytosol)
   Genes: K292_RS0107760

19. P1,P4-Bis(5-nucleosyl)-tetraphosphate nucleotidohydrolase, EC 3.6.1.17
   H2O + P1,P4-Bis(5-uridyl) tetraphosphate; UppppU ⇌ 2 H+ + UMP + UTP  (cytosol)
   Genes: K292_RS0107640

20. 5-Nucleotidase (UMP), EC 3.1.3.5
   H2O + UMP → phosphate + Uridine  (cytosol)
   Genes: K292_RS0107760

Genes: K292_RS0100210, K292_RS0106860, K292_RS0107605, K292_RS0114540, K292_RS0100545, K292_RS0109025, K292_RS0101320, K292_RS0107760, K292_RS0114465, K292_RS0107980, K292_RS0107640